Organism: Streptomyces genisteinicus. Proteins placed by automatic annotation (unreviewed entries).

Sub-pathway: (S)-allantoin from urate
Step 1 of 3: factor independent urate hydroxylase (EC 1.7.3.3). Genes: pucL (IAG43_26550, A0A7H0I018)
  urate + O2 + H2O = 5-hydroxyisourate + H2O2 [RHEA:21368]

Pathway: urate degradation (purine metabolism) in Streptomyces genisteinicus.
